Amino sugar and nucleotide sugar metabolism - Streptococcus tangpeifui
KEGG pathway stag00520
Organism: Streptococcus tangpeifui (Prokaryotes > Bacteria > Bacilli > Streptococcus)
Derived from the reference map by orthology, which does not show that the pathway is active here.
Only part of this genome's gene assignments is listed here.
Class: Metabolism > Glycan biosynthesis and metabolism

UDP-MurNAc biosynthesis, Fru-6P => UDP-MurNAc (module M00995, complete in this genome):
(1) D-Fructose 6-phosphate => D-Glucosamine 6-phosphate. L-Glutamine + D-Fructose 6-phosphate <=> L-Glutamate + D-Glucosamine 6-phosphate (R00768, EC 2.6.1.16). Catalysed by glutamine---fructose-6-phosphate transaminase (isomerizing): glmS (ACFSN5_06455).
(2) D-Glucosamine 6-phosphate <=> alpha-D-Glucosamine 1-phosphate. Reaction R02060.
(3) alpha-D-Glucosamine 1-phosphate => N-Acetyl-alpha-D-glucosamine 1-phosphate. Acetyl-CoA + alpha-D-Glucosamine 1-phosphate <=> CoA + N-Acetyl-alpha-D-glucosamine 1-phosphate (R05332, EC 2.3.1.157). Catalysed by bifunctional UDP-N-acetylglucosamine pyrophosphorylase / glucosamine-1-phosphate N-acetyltransferase: glmU (ACFSN5_07945).
(4) N-Acetyl-alpha-D-glucosamine 1-phosphate => UDP-N-acetyl-alpha-D-glucosamine. UTP + N-Acetyl-alpha-D-glucosamine 1-phosphate <=> Diphosphate + UDP-N-acetyl-alpha-D-glucosamine (R00416, EC 2.7.7.23). Catalysed by bifunctional UDP-N-acetylglucosamine pyrophosphorylase / glucosamine-1-phosphate N-acetyltransferase: glmU.
(5) UDP-N-acetyl-alpha-D-glucosamine => UDP-N-acetyl-3-(1-carboxyvinyl)-D-glucosamine. Reaction R00660.
(6) UDP-N-acetyl-3-(1-carboxyvinyl)-D-glucosamine => UDP-N-acetylmuramate. UDP-N-acetylmuramate + NAD+ <=> UDP-N-acetyl-3-(1-carboxyvinyl)-D-glucosamine + NADH + H+ (R03191, EC 1.3.1.98). Catalysed by UDP-N-acetylmuramate dehydrogenase: murB (ACFSN5_04740). Alternatively: UDP-N-acetylmuramate + NADP+ <=> UDP-N-acetyl-3-(1-carboxyvinyl)-D-glucosamine + NADPH + H+ (R03192, EC 1.3.1.98). Catalysed by UDP-N-acetylmuramate dehydrogenase: murB.

Further reactions:
- D-Glucose 1-phosphate <=> UDP-glucose. UTP + D-Glucose 1-phosphate <=> Diphosphate + UDP-glucose (R00289, EC 2.7.7.9). Catalysed by UTP--glucose-1-phosphate uridylyltransferase: galU (ACFSN5_09595).
- UDP-glucose <=> UDP-alpha-D-galactose (R00291, EC 5.1.3.2). Catalysed by UDP-glucose 4-epimerase: galE (ACFSN5_03695).
- N-Acetyl-D-glucosamine 6-phosphate => D-Glucosamine 6-phosphate. N-Acetyl-D-glucosamine 6-phosphate + H2O <=> D-Glucosamine 6-phosphate + Acetate (R02059, EC 3.5.1.25). Catalysed by N-acetylglucosamine-6-phosphate deacetylase: nagA (ACFSN5_01860).
- D-Mannose => D-Mannose 6-phosphate. Protein N(pi)-phospho-L-histidine + D-Mannose <=> Protein histidine + D-Mannose 6-phosphate (R02630, EC 2.7.1.191). Catalysed by mannose PTS system EIIC component: ACFSN5_09100; mannose PTS system EIID component: ACFSN5_09105.
- D-Fructose => D-Fructose 6-phosphate. ATP + D-Fructose <=> ADP + D-Fructose 6-phosphate (R00760, EC 2.7.1.4). Catalysed by fructokinase: scrK (ACFSN5_01985).

Modules complete in this genome:
- UDP-Glc biosynthesis, Glc => UDP-Glc (M00549)
- UDP-GlcNAc biosynthesis, prokaryotes, Fru-6P => UDP-GlcNAc (M00909)
- UDP-MurNAc biosynthesis, Fru-6P => UDP-MurNAc (M00995)
- UDP-Galf biosynthesis, UDP-Glc => UDP-Galf (M01004)
